# Folate transport and metabolism - Sander vitreus (walleye)
KEGG pathway svit04981
Organism: Sander vitreus (walleye) (Eukaryotes > Animals > Fishes > other Teleostei)
Derived from the reference map by orthology, which does not show that the pathway is active here.
Only part of this genome's gene assignments is listed here.
Class: Organismal Systems > Digestive system

Genes:
dhfr (144521166): dihydrofolate reductase [K00287; EC 1.5.1.3]
abcc6a (144526558): ATP-binding cassette, subfamily C (CFTR/MRP), member 1 [K05665; EC 7.6.2.3]
abcc1 (144529609): ATP-binding cassette, subfamily C (CFTR/MRP), member 1 [K05665; EC 7.6.2.3]
abcc3 (144536781): ATP-binding cassette, subfamily C (CFTR/MRP), member 3 [K05667]
144524172: ATP-binding cassette, subfamily C (CFTR/MRP), member 5 [K05668]
abcc4 (144512665): ATP-binding cassette, subfamily C (CFTR/MRP), member 4 [K05673]
144525291: ATP-binding cassette, subfamily C (CFTR/MRP), member 4 [K05673]
slc22a6l (144527859): MFS transporter, OCT family, solute carrier family 22 (organic anion transporter), member 6 [K08203]
slc46a1 (144515435): MFS transporter, PCFT/HCP family, solute carrier family 46 (folate transporter), member 1 [K14613]
mthfr (144520442): methylenetetrahydrofolate reductase (NADPH) [K25004; EC 1.5.1.53]
